Fmr1
Organism: Rattus norvegicus (translated from human by orthology)
Identifier: A0A0G2JZV8

Regulation collected from pathway and interaction resources:
Rps6kb1 (Ribosomal protein S6 kinase beta-1) acts on Fmr1 [PhosphoSite, REACH, Sparser, iPTMnet; PMID 12446764, 16922515, 17376973, 22080836, 24180586, 24806451, 31112584, 25268320, 27957526]
Csnk2a1 (Casein kinase II subunit alpha) acts on Fmr1 [Kinexus, PhosphoSite, RLIMS-P, iPTMnet; PMID 12446764]
Stub1 (E3 ubiquitin-protein ligase CHIP) inhibits Fmr1 [SIGNOR; PMID 25268320]
Nrf1 induces transcription of Fmr1 [DoRothEA-A, ExTRI, FANTOM4, HOCOMOCO, HTRI, HTRIdb, SIGNOR, TRRUST, DoRothEA confidence A; PMID 11058604, 15175277, 16500891, 16886907, 18782566, 24250222, 9302255, 9328468]
Sp1 (Transcription factor Sp1) induces transcription of Fmr1 [DoRothEA-A, ExTRI, FANTOM4, HTRI, HTRIdb, SIGNOR, TRRUST, DoRothEA confidence A; PMID 10612627, 15175277, 15479157, 16500891, 16886907, 9328468]
Tfap2a induces transcription of Fmr1 [DoRothEA-A, ExTRI, FANTOM4, HTRI, HTRIdb, DoRothEA confidence A; PMID 10612627, 15930016, 16886907]
Usf2 induces transcription of Fmr1 [ExTRI, FANTOM4, RegNetwork, SIGNOR, TRED, TRRUST, DoRothEA confidence A; PMID 11058604, 15175277, 18782566]
Myc (Myc proto-oncogene protein) induces transcription of Fmr1 [ExTRI, TRRUST, DoRothEA confidence D; PMID 15175277, 9328468]
A0A0G2JSI8 regulates transcription of Fmr1 [HTRIdb; PMID 20610535]
A6K4W2 represses transcription of Fmr1 [GOA, IntAct, DoRothEA confidence D; PMID 10692448]
Creb1 (Cyclic AMP-responsive element-binding protein 1) induces transcription of Fmr1 [ExTRI, NTNU.Curated; PMID 16500891]
Nfe2l2 (Nuclear factor erythroid 2-related factor 2) induces transcription of Fmr1 [ExTRI, FANTOM4, NTNU.Curated, DoRothEA confidence D; PMID 16500891]
Nfya induces transcription of Fmr1 [HTRI, HTRIdb, DoRothEA confidence D; PMID 16886907]
Sp3 induces transcription of Fmr1 [ExTRI, GEREDB, SIGNOR; PMID 15479157]
Binding partners, no direction known: A0A0G2JUH9 [HINT, InnateDB; PMID 21903422]; A6KD28 [HPRD, Lit-BM-17, SPIKE; PMID 11438699]; Cyfip2 [HINT, HPRD, Lit-BM-17, SPIKE; PMID 11438699, 12837692]; Fmr1 [DIP, HINT, IntAct, Lit-BM-17; PMID 17850748, 21446998, 25416280, 25799254, 26374839, 7489725, 31413325, 10567518]; Fxr1 [HINT, HPRD, IntAct, Lit-BM-17; PMID 32525608, 7489725, 10527928, 8668200, 21653829, 31413325, 24778252, 26186194]; Fxr2 [HINT, HPRD, IntAct, Lit-BM-17, SPIKE; PMID 30217970, 33961781, 7489725, 8668200, 10567518, 21653829, 24722188, 24778252, 16713569]; Nufip1 [HINT, HPRD, Lit-BM-17; PMID 10556305, 12837692]; Nufip2 [DIP, HINT, HPRD, Lit-BM-17; PMID 16407062, 12837692, 32525608]; Sfpq [HINT, IntAct; PMID 32525608, 21653829, 31413325]; Stau1 [HPRD, InnateDB; PMID 15121898]; Ube2i [BioGRID, HPRD, Lit-BM-17, SPIKE; PMID 11367701, 26496610, 16713569]